Carbapenem biosynthesis - Candida dubliniensis
KEGG pathway cdu00332
Organism: Candida dubliniensis (Eukaryotes > Fungi > Ascomycetes > Pichiomycetes)
Projected from a reference pathway through KEGG orthologs, so not all of it need apply to this organism.
Class: Metabolism > Biosynthesis of other secondary metabolites

Reactions:
  L-Glutamate => L-Glutamyl 5-phosphate. ATP + L-Glutamate <=> ADP + L-Glutamyl 5-phosphate (R00239, EC 2.7.2.11). Catalysed by glutamate 5-kinase: CD36_35390.
  L-Glutamyl 5-phosphate => L-Glutamate 5-semialdehyde. L-Glutamate 5-semialdehyde + Orthophosphate + NADP+ <=> L-Glutamyl 5-phosphate + NADPH + H+ (R03313, EC 1.2.1.41). Catalysed by glutamate-5-semialdehyde dehydrogenase: CD36_87140.
